One subsystem of AGORA2 Citrobacter rodentium ICC168, a genome-scale metabolic model of Citrobacter rodentium ICC168, version 2.01: 22 reactions and 15 genes.

reaction | equation | compartment | EC | gene rule | PMID
Amylomaltase (maltotriose) | Maltose + maltotriose => D-glucose + Maltotetraose | cytosol | 2.4.1.25 | ROD_RS21730 | -
beta-glucosidase (methyl-alpha-D-glucoside) | H2O + alpha-Methyl-D-glucoside <=> D-glucose + methanol | cytosol | 3.2.1.21 | ROD_RS20300 | -
beta-glucosidase | H2O + beta-Methylglucoside <=> D-glucose + methanol | cytosol | 3.2.1.21 | ROD_RS20300 | -
Maltose phosphorylase | Maltose + phosphate <=> beta D-Glucose 1-phosphate + D-glucose | cytosol | 2.4.1.8 | ROD_RS08405 and ROD_RS08405 | -
alpha,alpha-Trehalose:orthophosphate beta-D-glucosyltransferase | phosphate + Trehalose <=> beta D-Glucose 1-phosphate + D-glucose | cytosol | 2.4.1.64 | ROD_RS08405 and ROD_RS08405 | -
Amylomaltase (maltotetraose) | Maltose + Maltotetraose => D-glucose + maltopentaose | cytosol | 2.4.1.25 | ROD_RS21730 | -
Amylomaltase (maltopentaose) | Maltose + maltopentaose => D-glucose + Maltohexaose | cytosol | 2.4.1.25 | ROD_RS21730 | -
Amylomaltase (maltohexaose) | Maltose + Maltohexaose => D-glucose + maltoheptaose | cytosol | 2.4.1.25 | ROD_RS21730 | -
Maltodextrin phosphorylase (maltoheptaose) | maltoheptaose + phosphate <=> D-Glucose 1-phosphate + Maltohexaose | cytosol | 2.4.1.1 | ROD_RS21725 | -
Maltodextrin phosphorylase (maltopentaose) | maltopentaose + phosphate <=> D-Glucose 1-phosphate + Maltotetraose | cytosol | 2.4.1.1 | ROD_RS21725 | -
Maltodextrin phosphorylase (maltohexaose) | Maltohexaose + phosphate <=> D-Glucose 1-phosphate + maltopentaose | cytosol | 2.4.1.1 | ROD_RS21725 | -
1,4-beta-D-Glucan glucohydrolase | cellobiose + H2O => 2 D-glucose | cytosol | 3.2.1.21 | ROD_RS20300 | -
glycogen synthase (ADPGlc) | ADP alpha-D-glucoside(2-) => ADP + Glycogen + H+ | cytosol | 2.4.1.21 | ROD_RS21675 | -
glycogen phosphorylase | Glycogen + phosphate => D-Glucose 1-phosphate | cytosol | - | ROD_RS21725 or ROD_RS21680 | -
Alpha-Glucosidase | H2O + Maltose => 2 D-glucose | cytosol | 3.2.1.20 | ROD_RS02250 | -
maltose-6-phosphate hydrolase | H2O + Maltose 6-phosphate => D-Glucose 6-phosphate + D-glucose | cytosol | 3.2.1.122 | ROD_RS20075 | -
alpha,alpha-trehalose-phosphate synthase (UDP-forming) | D-Glucose 6-phosphate + UDPglucose => H+ + alpha,alpha-Trehalose 6-phosphate + UDP | cytosol | 2.4.1.15 | ROD_RS09640 | -
trehalose-6-phosphate hydrolase | H2O + alpha,alpha-Trehalose 6-phosphate => D-Glucose 6-phosphate + D-glucose | cytosol | 3.2.1.93 | ROD_RS16335 | -
trehalose-phosphatase | H2O + alpha,alpha-Trehalose 6-phosphate => phosphate + Trehalose | cytosol | 3.1.3.12 | ROD_RS09645 | -
Alpha, Alpha-Trehalase | H2O + Trehalose => 2 D-glucose | cytosol | 3.2.1.28 | ROD_RS09015 or ROD_RS21160 | -
maltose O-acetyltransferase | Acetyl-CoA + Maltose <=> Acetyl-maltose + CoA | cytosol | 2.3.1.79 | ROD_RS02590 | -
UDPglucose Pyrophosphohydrolase | H2O + UDPglucose => D-Glucose 1-phosphate + 2 H+ + UMP | cytosol | 3.6.1.45, 3.6.1.8, 3.6.1.9 | ROD_RS02710 | -

Genes: ROD_RS21730, ROD_RS20300, ROD_RS21725, ROD_RS21680, ROD_RS21675, ROD_RS02250, ROD_RS20075, ROD_RS02590, ROD_RS08405, ROD_RS16335, ROD_RS09645, ROD_RS09640, ROD_RS09015, ROD_RS21160, ROD_RS02710

Subsystem: Starch and sucrose metabolism